# Methane metabolism - Enterococcus casseliflavus
KEGG pathway ecas00680
Organism: Enterococcus casseliflavus (Prokaryotes > Bacteria > Bacilli > Enterococcus)
Genes are placed on KEGG's reference pathway by orthology. The organism may not use every step.
Class: Metabolism > Energy metabolism

[Formaldehyde assimilation, ribulose monophosphate pathway (module M00345, partly present)]
1) D-Ribulose 5-phosphate + Formaldehyde => D-arabino-Hex-3-ulose 6-phosphate. Reaction R05338. No gene is listed for this step.
2) D-arabino-Hex-3-ulose 6-phosphate <=> D-Fructose 6-phosphate (R05339, EC 5.3.1.27). Catalysed by 6-phospho-3-hexuloisomerase: ECBG_02724.
3) D-Fructose 6-phosphate => D-Fructose 1,6-bisphosphate. ATP + D-Fructose 6-phosphate <=> ADP + D-Fructose 1,6-bisphosphate (R00756, EC 2.7.1.11). Catalysed by 6-phosphofructokinase 1: ECBG_02945.
4) D-Fructose 1,6-bisphosphate <=> D-Glyceraldehyde 3-phosphate. D-Fructose 1,6-bisphosphate <=> Glycerone phosphate + D-Glyceraldehyde 3-phosphate (R01068, EC 4.1.2.13). Catalysed by fructose-bisphosphate aldolase, class II: ECBG_00324, ECBG_02364, ECBG_02516, ECBG_02576.

[Serine biosynthesis, glycerate-3P => serine (module M00020, partly present)]
1) 3-Phospho-D-glycerate => 3-Phosphonooxypyruvate. 3-Phospho-D-glycerate + NAD+ <=> 3-Phosphonooxypyruvate + NADH + H+ (R01513, EC 1.1.1.95). Catalysed by D-3-phosphoglycerate dehydrogenase / 2-oxoglutarate reductase: ECBG_02541, ECBG_02744.
2) 3-Phosphonooxypyruvate => O-Phospho-L-serine. O-Phospho-L-serine + 2-Oxoglutarate <=> 3-Phosphonooxypyruvate + L-Glutamate (R04173, EC 2.6.1.52). Catalysed by phosphoserine aminotransferase: ECBG_02540.
3) O-Phospho-L-serine => L-Serine. Reaction R00582. No gene is listed for this step.

[Further reactions]
Glycine => L-Serine. 5,10-Methylenetetrahydrofolate + Glycine + H2O <=> Tetrahydrofolate + L-Serine (R00945, EC 2.1.2.1). Catalysed by glycine hydroxymethyltransferase: ECBG_02359.
Hydroxypyruvate => D-Glycerate. D-Glycerate + NAD+ <=> Hydroxypyruvate + NADH + H+ (R01388, EC 1.1.1.29). Catalysed by glycerate dehydrogenase: ECBG_00393.
2-Phospho-D-glycerate <=> Phosphoenolpyruvate. 2-Phospho-D-glycerate <=> Phosphoenolpyruvate + H2O (R00658, EC 4.2.1.11). Catalysed by enolase 1/2/3: ECBG_02776.
Acetate <=> Acetyl phosphate. ATP + Acetate <=> ADP + Acetyl phosphate (R00315, EC 2.7.2.1). Catalysed by acetate kinase: ECBG_02292.
Acetyl phosphate <=> Acetyl-CoA. Acetyl-CoA + Orthophosphate <=> CoA + Acetyl phosphate (R00230, EC 2.3.1.8). Catalysed by phosphate acetyltransferase: ECBG_02678.
D-Fructose 1,6-bisphosphate => D-Fructose 6-phosphate. D-Fructose 1,6-bisphosphate + H2O <=> D-Fructose 6-phosphate + Orthophosphate (R00762, EC 3.1.3.11). Catalysed by fructose-1,6-bisphosphatase III: ECBG_01233.
L-Serine => 5,10-Methylenetetrahydromethanopterin. L-Serine + 5,6,7,8-Tetrahydromethanopterin <=> 5,10-Methylenetetrahydromethanopterin + Glycine + H2O (R09099, EC 2.1.2.1). Catalysed by glycine hydroxymethyltransferase: ECBG_02359.
2-Phospho-D-glycerate <=> 3-Phospho-D-glycerate (R01518, EC 5.4.2.11). Catalysed by 2,3-bisphosphoglycerate-dependent phosphoglycerate mutase: ECBG_01377, ECBG_02199.
S-(Hydroxymethyl)glutathione => S-Formylglutathione. S-(Hydroxymethyl)glutathione + NAD+ <=> S-Formylglutathione + NADH + H+ (R06983, EC 1.1.1.284). Catalysed by S-(hydroxymethyl)glutathione dehydrogenase / alcohol dehydrogenase: ECBG_00351.
